flavonoid biosynthesis

Organism: Zea mays
Source: MaizeCyc Gramene table (computationally predicted pathway/genome database)

Steps:
1. 4-coumarate + coenzyme A + ATP => (E)-4-coumaroyl-CoA + AMP + diphosphate (EC 6.2.1.12; 4-COUMARATE--COA-LIGASE-RXN)
   enzyme: Putative 4-coumarate-CoA ligase-like protein, encoded by GBWI-50629
   enzyme: Trans-feruloyl-CoA synthase, encoded by GBWI-70120, GBWI-71027, GBWI-66373, GBWI-85908, GBWI-52781
   enzyme: 4-coumarate--CoA ligase, encoded by GBWI-82535, GBWI-57168, GBWI-58783, GBWI-84430, GBWI-82387
   enzyme: Long-chain-fatty-acid--CoA ligase, encoded by GBWI-78867, GBWI-73157
2. 3 H+ + (E)-4-coumaroyl-CoA + 3 malonyl-CoA => naringenin chalcone + 3 CO2 + 4 coenzyme A (EC 2.3.1.74; NARINGENIN-CHALCONE-SYNTHASE-RXN)
   enzyme: Naringenin-chalcone synthase, encoded by GBWI-81612, GBWI-71909
   enzyme: Chalcone synthase 8, encoded by GBWI-72091
3. naringenin chalcone => (2S)-naringenin (EC 5.5.1.6; APIGNAR-RXN)
   enzyme: Chalcone isomerase, encoded by GBWI-64438, GBWI-66864, GBWI-87929, GBWI-81055
   enzyme: Chalcone-flavonone isomerase, encoded by GBWI-77271
4. (2S)-naringenin + 2-oxoglutarate + dioxygen => (+)-dihydrokaempferol + succinate + CO2 (EC 1.14.11.9; NARINGENIN-3-DIOXYGENASE-RXN)
   enzyme: Flavanone 3-dioxygenase, encoded by GBWI-84145, GBWI-84718, GBWI-77443, GBWI-75256, GBWI-77471, GBWI-69889
   enzyme: Leucocyanidin oxygenase, encoded by GBWI-65951
5. 4 H+ + (E)-4-coumaroyl-CoA + 3 malonyl-CoA + NADPH => isoliquiritigenin + 4 coenzyme A + 3 CO2 + NADP+ + H2O (EC 2.3.1.170; RXN-3142)
   enzyme: Naringenin-chalcone synthase, encoded by GBWI-81612
   enzyme: chalcone synthase, encoded by GBWI-71909
   enzyme: Chalcone synthase 8, encoded by GBWI-72091
   follows step 1

Genes (28): GBWI-50629, GBWI-70120, GBWI-82535, GBWI-71027, GBWI-78867, GBWI-57168, GBWI-73157, GBWI-58783, GBWI-84430, GBWI-82387, GBWI-66373, GBWI-85908, GBWI-52781, GBWI-81612, GBWI-71909, GBWI-72091, GBWI-64438, GBWI-66864, GBWI-77271, GBWI-87929, GBWI-81055, GBWI-84145, GBWI-65951, GBWI-84718, GBWI-77443, GBWI-75256, GBWI-77471, GBWI-69889

Identifier: PWY1F-FLAVSYN
Synonyms: flavonoid biosynthesis
Pathway class: Flavonoid Biosynthesis
Linked pathways: 4-coumarate -> phenylpropanoid biosynthesis, initial reactions; (+)-dihydrokaempferol -> flavonol biosynthesis -> leucopelargonidin and leucocyanidin biosynthesis
Evidence in the reference record: experimental
References: PMID 10536025

Summary (from the reference record of this pathway):
Flavonoids are secondary metabolites formed from phenylpropanoid and fatty acid derivatives and have important functions, acting as UV-B protectors [PMID 11724379], attractors of pollinators and seed dispersers, insect feeding attractors, anti-feedants, signal molecules in legume-rhizobium bacteria interactions [PMID 3738520], and fungicides. Flavonoids have also received a lot of attention due to their effect of human health. In some plant species, flavonoids are required for fertility, but this is not the case in Arabidopsis [PMID 8672888]. Biosynthesis is thought to occur in the cytoplasm through enzymes that are associated with the endoplasmatic reticulum membranes [PMID 3321063] where the enzymes form a large, macromolecular complex [PMID 10536025]. The structure of the major flavonoids in Arabidopsis have recently been described [PMID 10514319]. Under greenhouse conditions, only kaempferol glycosides accumulate in Arabidopsis. With higher UV exposure, quercetin metabolites can be detected as well [PMID 10514319]. Most flavonoids accumulate in the vacuole, the cuticular wax and in the cell wall [PMID 10975502]. Flavonoids constitute a relatively diverse family of aromatic molecules that are derived from Phenylalanine and malonyl-coenzyme A (CoA; via the fatty acidic pathway). [PMID 11402179] There are six major subgroups found in most higher plants: the chalcones, flavones, flavonols, flavandiols, anthocyanins, and condensed tannins (proanthocyanidins); a seventh group, the aurones, are not ubiquitos. Isoflavonoids are found mostly in legumes but also in a small number of non-legume plants and another specialized form of flavonoids, the phlobaphenes (monomers: 3-deoxyanthocyanins), have been detected in only a few species so far. Stilbenes, closely related to flavonoids, are synthesized by yet another group of unrelated species.
